Cobalamine/B12 biosynthesis in Faecalibaculum rodentium ALO17

Genome GCF_001564455.1 (Erysipelotrichia); 1 of 24 orthologous groups present.

- CysG, Uroporphyrinogen-III C-methyltransferase (COG0007; EC 2.1.1.107): aalo17_RS01480 (WP_067554640.1, 500 aa)
Not found in this genome: CobF (COG2243), CobJ (COG1010), CobM (COG2875), CobK (COG2099), CobL (COG2241), CobL (COG2242), CobH (COG2082), CobB (COG1797), CobN (COG1429), CobT2 (COG4547), BtuR (COG2109), PduO (COG2096), CobQ (COG1492), CbiB (COG1270), CobY (COG2266), CobU (COG2087), CobS (COG0368), CbiK (COG4822), SirB (COG2138), CbiG (COG2073), CbiD (COG1903), CobT (COG2038), CbiZ (COG1865)
